# Cell cycle organisation > germline development

Organism: Erigeron canadensis
Source: MapMan bin assignment (PLAZA 5.0)

Cell cycle organisation > germline development > male germ cell division (5):
- ECA246G3372
- ECA233G2259
- ECA236G1013
- ECA240G0792
- ECA234G2695

Cell cycle organisation > germline development > gamete fusion (7):
- ECA240G4151
- ECA233G2340
- ECA246G5301
- ECA248G2798
- ECA247G3848
- ECA238G2419
- ECA240G2378

Cell cycle organisation > germline development > central cell fertilization (1):
ECA232G4138

Cell cycle organisation > germline development > embryogenesis (11):
- ECA233G2374
- ECA234G0526
- ECA234G1087
- ECA234G4071
- ECA236G0081
- ECA238G0312
- ECA238G3370
- ECA238G4239
- ECA240G0593
- ECA240G2483
- ECA240G3548

Identifier: 13.7
Parent bin: Cell cycle organisation
Child terms with annotated genes: Cell cycle organisation > germline development > male germ cell division (5); Cell cycle organisation > germline development > gamete fusion (7); Cell cycle organisation > germline development > central cell fertilization (1); Cell cycle organisation > germline development > embryogenesis (11)
